GDP-alpha-D-mannose biosynthesis in Salmo trutta

Class: Nucleotide-sugar biosynthesis. Proteins placed by automatic annotation (unreviewed entries).

Sub-pathway: alpha-D-mannose 1-phosphate from D-fructose 6-phosphate
Step 1 of 2: mannose-6-phosphate isomerase (EC 5.3.1.8). Genes: MPI (A0A673YB29)
  D-mannose 6-phosphate = D-fructose 6-phosphate [RHEA:12356]
Step 2 of 2: phosphomannomutase (EC 5.4.2.8). Genes: ENSSTUG00000021303.1 (A0A673ZWF5), PMM1 (A0A674AVN7), LOC115171296 (A0A674BLI8)
  alpha-D-mannose 1-phosphate = D-mannose 6-phosphate [RHEA:11140]

Not placed at a step:
Other members. Genes: GMPPB (A0A674ENF7)
